72557.38 (emmamglass/ProbioticsAndWomensHealth): genome-scale metabolic model of Achromobacter ruhlandii
File 72557.38.sbml in the GitHub repository emmamglass/ProbioticsAndWomensHealth.

The model has 1486 reactions, 1602 metabolites and 1923 genes. Metabolites by compartment: cytosol 1560, extracellular 42.
The model file names no subsystems; reactions are grouped by the subsystem or pathway that their identifiers have in BiGG, VMH, KEGG or MetaCyc, so a group may be only a fragment of its pathway.

Subsystems (reactions, genes):
- Reactions with no subsystem: 113, 261
- Purine metabolism: 78, 135
- Pyrimidine metabolism: 48, 66
- Exchange and demand reactions: 43, 0
- Arginine and proline metabolism: 40, 88
- Fatty acid biosynthesis: 39, 71
- Cysteine and methionine metabolism: 36, 53
- Transport: 36, 0
- Glycine, serine and threonine metabolism: 33, 79
- Glycolysis / Gluconeogenesis: 27, 74
- Ubiquinone and other terpenoid-quinone biosynthesis: 26, 47
- Glycerophospholipid metabolism: 26, 30
- Nicotinate and nicotinamide metabolism: 25, 50
- Phenylalanine metabolism: 24, 79
- Alanine, aspartate and glutamate metabolism: 23, 42
- Porphyrin and chlorophyll metabolism: 23, 32
- Pentose phosphate pathway: 23, 39
- Valine, leucine and isoleucine degradation: 22, 55
- Benzoate degradation: 21, 56
- Fatty acid elongation: 21, 34
- Lipopolysaccharide biosynthesis: 20, 29
- Metabolism of xenobiotics by cytochrome P450: 20, 39
- Phenylalanine, tyrosine and tryptophan biosynthesis: 19, 50
- Histidine metabolism: 18, 35
- Valine, leucine and isoleucine biosynthesis: 18, 25
- Aminobenzoate degradation: 17, 35
- Tryptophan metabolism: 17, 41
- Tyrosine metabolism: 17, 35
- Pyruvate metabolism: 17, 44
- Glyoxylate and dicarboxylate metabolism: 16, 54
- Folate biosynthesis: 16, 16
- Amino sugar and nucleotide sugar metabolism: 15, 24
- Fructose and mannose metabolism: 15, 24
- Pantothenate and CoA biosynthesis: 15, 29
- One carbon pool by folate: 14, 14
- Citrate cycle (TCA cycle): 13, 30
- Biosynthesis of unsaturated fatty acids: 13, 36
- Vitamin B6 metabolism: 13, 21
- Glutathione metabolism: 12, 26
- Lysine biosynthesis: 12, 34
- Naphthalene degradation: 12, 20
- Propanoate metabolism: 12, 19
- Terpenoid backbone biosynthesis: 12, 12
- Chlorocyclohexane and chlorobenzene degradation: 11, 16
- Fatty Acid Degradation: 11, 65
- Methane metabolism: 11, 15
- Ascorbate and aldarate metabolism: 11, 13
- Riboflavin metabolism: 11, 9
- beta-Alanine metabolism: 10, 37
- Thiamine metabolism: 10, 13
- Nitrogen metabolism: 9, 22
- Limonene and pinene degradation: 9, 20
- Starch and sucrose metabolism: 9, 11
- Xylene degradation: 9, 9
- Selenocompound metabolism: 8, 39
- Fluorobenzoate degradation: 8, 10
- Butanoate metabolism: 8, 12
- Chloroalkane and chloroalkene degradation: 8, 20
- Pentose and glucuronate interconversions: 8, 16
- Glycerolipid metabolism: 8, 19
- Carotenoid biosynthesis: 8, 3
- Streptomycin biosynthesis: 7, 14
- Biotin metabolism: 7, 16
- Toluene degradation: 7, 7
- Geraniol degradation: 7, 21
- Polycyclic aromatic hydrocarbon degradation: 7, 6
- Galactose metabolism: 7, 17
- Glucosinolate biosynthesis: 7, 3
- Sulfur metabolism: 7, 22
- Steroid hormone biosynthesis: 7, 6
- C5-Branched dibasic acid metabolism: 6, 17
- Cyanoamino acid metabolism: 6, 14
- Taurine and hypotaurine metabolism: 6, 15
- Peptidoglycan biosynthesis: 6, 12
- Ethylbenzene degradation: 6, 7
- Biosynthesis of type II polyketide products: 6, 4
- Drug metabolism - other enzymes: 5, 6
- Drug metabolism - cytochrome P450: 5, 40
- Lysine degradation: 5, 7
- Primary bile acid biosynthesis: 5, 6
- Steroid biosynthesis: 4, 2
- Carbon fixation in photosynthetic organisms: 4, 10
- Phosphonate and phosphinate metabolism: 4, 5
- Nitrotoluene degradation: 4, 5
- Ether lipid metabolism: 4, 9
- Sphingolipid metabolism: 4, 8
- D-Alanine metabolism: 4, 11
- Phenylpropanoid biosynthesis: 4, 6
- Caprolactam degradation: 4, 15
- D-Glutamine and D-glutamate metabolism: 4, 7
- Synthesis and degradation of ketone bodies: 3, 14
- Inositol phosphate metabolism: 3, 5
- Butirosin and neomycin biosynthesis: 3, 4
- Arachidonic acid metabolism: 3, 4
- Lipoic acid metabolism: 3, 5
- Styrene degradation: 3, 13
- fatty acid beta-oxidation II (peroxisome): 3, 20
- alpha-Linolenic acid metabolism: 3, 3
- Novobiocin biosynthesis: 3, 2
- Monoterpenoid biosynthesis: 3, 1
- Biosynthesis of ansamycins: 2, 7
- Steroid degradation: 2, 5
- N-Glycan biosynthesis: 2, 6
- molybdenum cofactor biosynthesis: 2, 13
- Aminoacyl-tRNA biosynthesis: 2, 8
- Biosynthesis of siderophore group nonribosomal peptides: 2, 2
- D-Arginine and D-ornithine metabolism: 2, 1
- Biosynthesis of 12-, 14- and 16-membered macrolides: 2, 1
- rebeccamycin biosynthesis: 1, 1
- Kdo transfer to lipid IVA III (Chlamydia): 1, 2
- Retinol metabolism: 1, 11
- pyruvate fermentation to acetate and lactate I: 1, 12
- enterobacterial common antigen biosynthesis: 1, 3
- benzoyl-CoA degradation I (aerobic): 1, 3
- Biosynthesis of type II polyketide backbone: 1, 1
- Bisphenol degradation: 1, 1
- cyanate degradation: 1, 6
- superpathway of seleno-compound metabolism: 1, 3
- beta-alanine biosynthesis II: 1, 7
- unsaturated, even numbered fatty acid beta-oxidation: 1, 11
- Carbon fixation pathways in prokaryotes: 1, 2
- acetyl-CoA fermentation to butanoate II: 1, 3
- Atrazine degradation: 1, 1
- Dioxin degradation: 1, 2
- glycerol degradation V: 1, 1
- superpathway of (Kdo)2-lipid A biosynthesis: 1, 1
- superpathway of cytosolic glycolysis (plants), pyruvate dehydrogenase and TCA cycle: 1, 7
- sulfide oxidation III (persulfide dioxygenase): 1, 1
- lactose degradation II: 1, 2
- citrate lyase activation: 1, 1
- L-idonate degradation: 1, 1
- Penicillin and cephalosporin biosynthesis: 1, 2
- base-degraded thiamine salvage: 1, 1
- nylon-6 oligomer degradation: 1, 1
- 4-hydroxyphenylacetate degradation: 1, 1
- S-methyl-5'-thioadenosine degradation III: 1, 1
- iron reduction and absorption: 1, 0
- L-leucine degradation I: 1, 0
- anaerobic aromatic compound degradation (Thauera aromatica): 1, 0
- L-lysine biosynthesis I: 1, 0
- nitrite-dependent anaerobic methane oxidation: 1, 0
- assimilatory sulfate reduction II: 1, 0

Biomass reaction Biomass Reaction: 0.4 Protein biosynthesis + 0.15 RNA transcription + 0.05 DNA replication + 0.05 Lipid + 0.2 Cofactor Pool + 20 H2O + 20 ATP => Biomass + 20 ADP + 20 Phosphate